S-adenosyl-L-methionine biosynthesis in Nocardia pseudobrasiliensis

Class: Amino-acid biosynthesis. Proteins placed by automatic annotation (unreviewed entries).

Sub-pathway: S-adenosyl-L-methionine from L-methionine
Step 1 of 1: methionine adenosyltransferase (EC 2.5.1.6). Genes: metK (DFR76_103418, A0A370I9G2)
  L-methionine + ATP + H2O = S-adenosyl-L-methionine + phosphate + diphosphate [RHEA:21080]
